A KEGG organism pathway
Organism: Desulfitobacterium hafniense DCB-2 (Prokaryotes > Bacteria > Clostridia > Desulfitobacterium)
Genes are placed on KEGG's reference pathway by orthology. The organism may not use every step.

## Reactions
4-Hydroxy-2-oxopentanoate => Pyruvate + Acetaldehyde. Acetaldehyde + Pyruvate <=> 4-Hydroxy-2-oxopentanoate (R00750, EC 4.1.3.39). Catalysed by 4-hydroxy-2-oxovalerate/4-hydroxy-2-oxohexanoate aldolase: Dhaf_1245.
Acetaldehyde <=> Acetyl-CoA. Acetaldehyde + CoA + NAD+ <=> Acetyl-CoA + NADH + H+ (R00228, EC 1.2.1.10). Catalysed by acetaldehyde dehydrogenase: Dhaf_1244.
2-Hydroxy-5-methyl-cis,cis-muconate <=> 2-Oxo-5-methyl-cis-muconate (R05389, EC 5.3.2.6). Catalysed by 4-oxalocrotonate tautomerase: Dhaf_1332, Dhaf_1640.
4-Hydroxy-2-oxohexanoic acid => Pyruvate + Propanal. Propanal + Pyruvate <=> 4-Hydroxy-2-oxohexanoic acid (R05298, EC 4.1.3.43). Catalysed by 4-hydroxy-2-oxovalerate/4-hydroxy-2-oxohexanoate aldolase: Dhaf_1245.

Name of this pathway: Xylene degradation - Desulfitobacterium hafniense DCB-2
KEGG pathway dhd00622
Class: Metabolism > Xenobiotics biodegradation and metabolism
